# Carbohydrate metabolism > oxidative pentose phosphate pathway > oxidative phase > 6-phosphogluconolactonase

Organism: Brassica napus
Source: MapMan bin assignment (PLAZA 5.0)

Genes assigned to this bin (14):
- A01p24800
- A06p09770
- A06p35220
- A06p35230
- A06p35250
- A06p35260
- A09p62850
- C01p30930
- C07p43250
- C07p43260
- C07p43280
- C07p43320
- C07p43330
- C08p46330

Identifier: 3.9.1.2
Parent bin: Carbohydrate metabolism > oxidative pentose phosphate pathway > oxidative phase
